Proline degradation

Organism: Camelina sativa
Source: Plant Reactome R-CST-1119337; GO: L-proline catabolic process (GO:0006562)

Inferred computationally, by protein orthology, from the curated rice pathway; names of forms and residue numbers follow that pathway's proteins.

Part of: Amino acid catabolism

Steps in order:

Reaction 1: Proline dehydrogenase
Inputs: FAD + L-Pro
Outputs: FADH2 + 1PYR-5COOH
Compartment: mitochondrial matrix
Enzyme or catalyst: Csa10g044880, proline dehydrogenase activity (EC 1.5.5.2)
Where:
  L-Pro = L-proline zwitterion
  1PYR-5COOH = (S)-1-pyrroline-5-carboxylate
Followed by: step 2

Reaction 2: 1-pyrroline-5-carboxylate dehydrogenase
Inputs: H2O + 1PYR-5COOH [mitochondrial matrix] + NAD+ [mitochondrial matrix]
Outputs: NADH [mitochondrial matrix] + L-Glu [mitochondrial matrix]
Enzyme or catalyst: Aldehyde dehydrogenase [mitochondrial matrix], L-glutamate gamma-semialdehyde dehydrogenase (NAD+) activity (EC 1.2.1.88)
Where:
  L-Glu = L-glutamate(1-)
  Aldehyde dehydrogenase = any of Homologues of Aldehyde dehydrogenase, Homologues of Succinate-semialdehyde dehydrogenase
  Homologues of Aldehyde dehydrogenase = any of LOC104758760, LOC104778346, LOC104742930
  Homologues of Succinate-semialdehyde dehydrogenase = any of Csa07g058520, ALDH5F1, LOC104703296

Members (7): ALDH5F1, Csa07g058520, Csa10g044880, LOC104703296, LOC104742930, LOC104758760, LOC104778346